# Cytoskeleton organisation > microtubular network > Kinesin microtubule-based motor protein activities > motor protein (Kinesin-12)

Organism: Dioscorea dumetorum
Source: MapMan bin assignment (PLAZA 5.0)

Genes assigned to this bin (8):
DDU502G0001, DDU693G0627, DDU409G0038, DDU271G0016, DDU389G0076, DDU526G0065, DDU739G0440, DDU274G0110

Identifier: 20.1.3.10
Parent bin: Cytoskeleton organisation > microtubular network > Kinesin microtubule-based motor protein activities
